Organism: Spiroplasma clarkii. Proteins placed by automatic annotation (unreviewed entries).

Sub-pathway: nicotinate D-ribonucleotide from nicotinate
Step 1 of 1: nicotinate phosphoribosyltransferase (EC 6.3.4.21); nicotinate-nucleotide diphosphorylase (carboxylating) (EC 2.4.2.19). Genes: pncB (SCLAR_v1c02720, A0A2K8KH95)
  5-phospho-alpha-D-ribose 1-diphosphate + nicotinate + ATP + H2O = nicotinate beta-D-ribonucleotide + ADP + phosphate + diphosphate [RHEA:36163]
  nicotinate beta-D-ribonucleotide + CO2 + diphosphate = quinolinate + 5-phospho-alpha-D-ribose 1-diphosphate + 2 H(+) [RHEA:12733]

Sub-pathway: deamido-NAD(+) from nicotinate D-ribonucleotide
Step 1 of 1: nicotinate-nucleotide adenylyltransferase (EC 2.7.7.18); bis(5'-nucleosyl)-tetraphosphatase (symmetrical) (EC 3.6.1.41). Genes: nadD (SCLAR_v1c05680, A0A2K8KGS8)
  nicotinate beta-D-ribonucleotide + ATP + H(+) = deamido-NAD(+) + diphosphate [RHEA:22860]
  P(1),P(4)-bis(5'-adenosyl) tetraphosphate + H2O = 2 ADP + 2 H(+) [RHEA:24252]

Sub-pathway: NAD(+) from deamido-NAD(+) (ammonia route)
Step 1 of 1: NAD(+) synthase (EC 6.3.1.5). Genes: nadE (SCLAR_v1c10090, A0A1Y0L1U7)
  deamido-NAD(+) + NH4(+) + ATP = AMP + diphosphate + NAD(+) + H(+) [RHEA:21188]

Pathway: NAD(+) biosynthesis (cofactor biosynthesis) in Spiroplasma clarkii.
